A KEGG organism pathway
Organism: Nomascus leucogenys (northern white-cheeked gibbon) (Eukaryotes > Animals > Mammals > Primates)
Derived from the reference map by orthology, which does not show that the pathway is active here.

## Reaction sequence 1
Step 1: UDP-N-acetyl-alpha-D-glucosamine => N-Acetyl-D-mannosamine. UDP-N-acetyl-alpha-D-glucosamine + H2O <=> N-Acetyl-D-mannosamine + UDP (R00414, EC 3.2.1.183). Catalysed by bifunctional UDP-N-acetylglucosamine 2-epimerase / N-acetylmannosamine kinase: GNE (100589824).
Step 2: N-Acetyl-D-mannosamine => N-Acetyl-D-mannosamine 6-phosphate. ATP + N-Acetyl-D-mannosamine <=> ADP + N-Acetyl-D-mannosamine 6-phosphate (R02705, EC 2.7.1.60). Catalysed by bifunctional UDP-N-acetylglucosamine 2-epimerase / N-acetylmannosamine kinase: GNE.
Step 3: N-Acetyl-D-mannosamine 6-phosphate <=> N-Acetylneuraminate 9-phosphate. N-Acetylneuraminate 9-phosphate + Orthophosphate <=> N-Acetyl-D-mannosamine 6-phosphate + Phosphoenolpyruvate + H2O (R04435, EC 2.5.1.56, 2.5.1.57). Catalysed by sialic acid synthase: NANS (100603154).
Step 4: N-Acetylneuraminate 9-phosphate => N-Acetylneuraminate. N-Acetylneuraminate 9-phosphate + H2O <=> N-Acetylneuraminate + Orthophosphate (R01805, EC 3.1.3.29). Catalysed by N-acylneuraminate-9-phosphatase: NANP (100605623).
Step 5: N-Acetylneuraminate <=> CMP-N-acetylneuraminate. CTP + N-Acetylneuraminate <=> Diphosphate + CMP-N-acetylneuraminate (R01117, EC 2.7.7.43). Catalysed by N-acylneuraminate/3-deoxy-D-glycero-D-galacto-nononate cytidylyltransferase: CMAS (100588502).
Step 6: CMP-N-acetylneuraminate => CMP-N-glycoloylneuraminate. CMP-N-acetylneuraminate + 2 Ferrocytochrome b5 + Oxygen + 2 H+ <=> CMP-N-glycoloylneuraminate + 2 Ferricytochrome b5 + H2O (R01115, EC 1.14.18.2). Catalysed by CMP-N-acetylneuraminate monooxygenase: 100581695.

## Reaction sequence 2
Step 1: GDP-mannose => GDP-4-dehydro-6-deoxy-D-mannose. GDP-mannose <=> GDP-4-dehydro-6-deoxy-D-mannose + H2O (R00888, EC 4.2.1.47). Catalysed by GDPmannose 4,6-dehydratase: GMDS (100592912).
Step 2: GDP-4-dehydro-6-deoxy-D-mannose => GDP-L-fucose. GDP-L-fucose + NADP+ <=> GDP-4-dehydro-6-deoxy-D-mannose + NADPH + H+ (R05692, EC 1.1.1.271). Catalysed by GDP-L-fucose synthase: GFUS (100599000).

## Further reactions
* UDP-glucose => UDP-glucuronate. UDP-glucose + H2O + 2 NAD+ <=> UDP-glucuronate + 2 NADH + 2 H+ (R00286, EC 1.1.1.22). Catalysed by UDPglucose 6-dehydrogenase: UGDH (100581327).
* dTDP-glucose => dTDP-4-oxo-6-deoxy-D-glucose. dTDP-glucose <=> dTDP-4-oxo-6-deoxy-D-glucose + H2O (R06513, EC 4.2.1.46). Catalysed by dTDP-glucose 4,6-dehydratase: TGDS (100595907).
* D-Mannose 6-phosphate => 3-Deoxy-D-glycero-D-galacto-non-2-ulopyranosonate 9-phosphate. Phosphoenolpyruvate + D-Mannose 6-phosphate + H2O <=> 3-Deoxy-D-glycero-D-galacto-non-2-ulopyranosonate 9-phosphate + Orthophosphate (R11439, EC 2.5.1.132). Catalysed by sialic acid synthase: NANS.
* 3-Deoxy-D-glycero-D-galacto-non-2-ulopyranosonate => CMP-3-deoxy-D-glycero-D-galacto-non-2-ulopyranosonate. CTP + 3-Deoxy-D-glycero-D-galacto-non-2-ulopyranosonate <=> Diphosphate + CMP-3-deoxy-D-glycero-D-galacto-non-2-ulopyranosonate (R11441, EC 2.7.7.92). Catalysed by N-acylneuraminate/3-deoxy-D-glycero-D-galacto-nononate cytidylyltransferase: CMAS.
* D-Mannose 1-phosphate <=> GDP-mannose. GTP + D-Mannose 1-phosphate <=> Diphosphate + GDP-mannose (R00885, EC 2.7.7.13). Catalysed by mannose-1-phosphate guanylyltransferase: GMPPB (100583111), GMPPA (100601084).
* Ferrocytochrome b5 + N-Acetylneuraminate => Ferricytochrome b5 + N-Glycoloyl-neuraminate. N-Acetylneuraminate + 2 Ferrocytochrome b5 + Oxygen + 2 H+ <=> N-Glycoloyl-neuraminate + 2 Ferricytochrome b5 + H2O (R01803, EC 1.14.18.2). Catalysed by CMP-N-acetylneuraminate monooxygenase: 100581695.
* N-Glycoloyl-neuraminate <=> CMP-N-glycoloylneuraminate. CTP + N-Glycoloyl-neuraminate <=> Diphosphate + CMP-N-glycoloylneuraminate (R04215, EC 2.7.7.43). Catalysed by N-acylneuraminate/3-deoxy-D-glycero-D-galacto-nononate cytidylyltransferase: CMAS.
* Ferricytochrome b5 => Ferrocytochrome b5. NADH + 2 Ferricytochrome b5 <=> NAD+ + 2 Ferrocytochrome b5 + H+ (R00100, EC 1.6.2.2). Catalysed by cytochrome-b5 reductase: CYB5R5 (100584532), 100595503, 100597887, 100603380, 100607627.
* N-Acetylneuraminate => N-Acetyl-D-mannosamine. N-Acetylneuraminate <=> N-Acetyl-D-mannosamine + Pyruvate (R01811, EC 4.1.3.3). Catalysed by N-acetylneuraminate lyase: NPL (100605321).
* D-Glucose 1-phosphate <=> UDP-glucose. UTP + D-Glucose 1-phosphate <=> Diphosphate + UDP-glucose (R00289, EC 2.7.7.9). Catalysed by UTP--glucose-1-phosphate uridylyltransferase: UGP2 (100583142).
* N-Acetyl-alpha-D-glucosamine 1-phosphate => UDP-N-acetyl-alpha-D-glucosamine. UTP + N-Acetyl-alpha-D-glucosamine 1-phosphate <=> Diphosphate + UDP-N-acetyl-alpha-D-glucosamine (R00416, EC 2.7.7.23). Catalysed by UDP-N-acetylglucosamine/UDP-N-acetylgalactosamine diphosphorylase: UAP1 (100586786), UAP1L1 (100594334).

This pathway is O-Antigen nucleotide sugar biosynthesis - Nomascus leucogenys (northern white-cheeked gibbon).
KEGG pathway nle00541
Class: Metabolism > Glycan biosynthesis and metabolism

## Modules complete in this genome
* CMP-Neu5Ac/Neu5Gc biosynthesis, animals, UDP-GlcNAc => CMP-Neu5Ac => CMP-Neu5Gc (M00955)
* GDP-L-Fuc biosynthesis, GDP-Man => GDP-L-Fuc (M01016)
